A KEGG organism pathway
Organism: Halobacillus shinanisalinarum (Prokaryotes > Bacteria > Bacilli > Halobacillus)
Projected from a reference pathway through KEGG orthologs, so not all of it need apply to this organism.

Genes
* MUO14_05540: undecaprenyl/decaprenyl-phosphate alpha-N-acetylglucosaminyl 1-phosphate transferase [K02851; EC 2.7.8.33, 2.7.8.35]
* MUO14_05630: undecaprenyl/decaprenyl-phosphate alpha-N-acetylglucosaminyl 1-phosphate transferase [K02851; EC 2.7.8.33, 2.7.8.35]
* cysE (MUO14_12410): serine O-acetyltransferase [K00640; EC 2.3.1.30]

The pathway described above: Exopolysaccharide biosynthesis - Halobacillus shinanisalinarum
KEGG pathway hshi00543
Class: Metabolism > Glycan biosynthesis and metabolism
